One subsystem of EMBL GEMs Corynebacterium urealyticum DSM 7109, a genome-scale metabolic model of Corynebacterium urealyticum DSM 7109: 21 reactions and 20 genes.
The model file names no subsystems; reactions are grouped by the subsystem or pathway that their identifiers have in BiGG, VMH, KEGG or MetaCyc, so a group may be only a fragment of its pathway.

reaction | equation | compartment | EC | gene rule | PMID
Adenylosuccinate synthase | L-Aspartate + GTP + IMP => N6-(1,2-Dicarboxyethyl)-AMP + GDP + 2 H+ + Phosphate | cytosol | 6.3.4.4 | CKV82_RS06170 | -
Adenylsuccinate lyase | N6-(1,2-Dicarboxyethyl)-AMP <=> AMP + Fumarate | cytosol | 4.3.2.2 | purB | -
Adenylosuccinate lyase | (S)-2-[5-Amino-1-(5-phospho-D-ribosyl)imidazole-4-carboxamido]succinate <=> 5-Amino-1-(5-Phospho-D-ribosyl)imidazole-4-carboxamide + Fumarate | cytosol | 4.3.2.2 | purB | -
Phosphoribosylaminoimidazolecarboxamide formyltransferase | 10-Formyltetrahydrofolate + 5-Amino-1-(5-Phospho-D-ribosyl)imidazole-4-carboxamide <=> 5-Formamido-1-(5-phospho-D-ribosyl)imidazole-4-carboxamide + 5,6,7,8-Tetrahydrofolate | cytosol | 2.1.2.3 | purH | -
IMP cyclohydrolase | H2O + IMP <=> 5-Formamido-1-(5-phospho-D-ribosyl)imidazole-4-carboxamide | cytosol | 3.5.4.10 | purH | -
Phosphoribosylglycinamide formyltransferase | 10-Formyltetrahydrofolate + N1-(5-Phospho-D-ribosyl)glycinamide <=> N2-Formyl-N1-(5-phospho-D-ribosyl)glycinamide + H+ + 5,6,7,8-Tetrahydrofolate | cytosol | 2.1.2.2 | purN | -
Phosphoribosylformylglycinamidine synthase | ATP + N2-Formyl-N1-(5-phospho-D-ribosyl)glycinamide + L-Glutamine + H2O => ADP + 2-(Formamido)-N1-(5-phospho-D-ribosyl)acetamidine + L-Glutamate + H+ + Phosphate | cytosol | 6.3.5.3 | CKV82_RS08770 or (purL and purQ) | -
Phosphoribosylaminoimidazole synthase | ATP + 2-(Formamido)-N1-(5-phospho-D-ribosyl)acetamidine => ADP + 5-amino-1-(5-phospho-D-ribosyl)imidazole + 2 H+ + Phosphate | cytosol | 6.3.3.1 | WP_081477617.1 | -
Aspartate carbamoyltransferase | L-Aspartate + Carbamoyl phosphate => N-Carbamoyl-L-aspartate + H+ + Phosphate | cytosol | 2.1.3.2 | CKV82_RS02000 | -
Dihydroorotase | (S)-Dihydroorotate + H2O <=> N-Carbamoyl-L-aspartate + H+ | cytosol | 3.5.2.3 | CKV82_RS02005 | -
CTP synthase (glutamine) | ATP + L-Glutamine + H2O + UTP => ADP + CTP + L-Glutamate + 2 H+ + Phosphate | cytosol | 6.3.4.2 | - | -
Dihydoorotic acid dehydrogenase (quinone8) | (S)-Dihydroorotate + Ubiquinone-8 => Orotate + Ubiquinol-8 | cytosol | - | CKV82_RS08845 | -
Orotate phosphoribosyltransferase | Orotidine 5'-phosphate + Diphosphate <=> Orotate + 5-Phospho-alpha-D-ribose 1-diphosphate | cytosol | 2.4.2.10 | pyrE | -
Glutamine phosphoribosyldiphosphate amidotransferase | L-Glutamine + H2O + 5-Phospho-alpha-D-ribose 1-diphosphate => L-Glutamate + Diphosphate + 5-Phospho-beta-D-ribosylamine | cytosol | 2.4.2.14 | hisH or WP_012360853.1 | -
Phosphoribosylglycinamide synthase | ATP + Glycine + 5-Phospho-beta-D-ribosylamine <=> ADP + N1-(5-Phospho-D-ribosyl)glycinamide + H+ + Phosphate | cytosol | 6.3.4.13 | WP_012360867.1 | -
GAR transformylase-T | ATP + Formate + N1-(5-Phospho-D-ribosyl)glycinamide => ADP + N2-Formyl-N1-(5-phospho-D-ribosyl)glycinamide + H+ + Phosphate | cytosol | 2.1.2.- | purT | -
Dihydroorotic acid (menaquinone-8) | (S)-Dihydroorotate + Menaquinone 8 => Menaquinol 8 + Orotate | cytosol | - | CKV82_RS08845 | -
IMP dehydrogenase | H2O + IMP + NAD+ => H+ + NADH + Xanthosine 5'-phosphate | cytosol | 1.1.1.205 | CKV82_RS00965 | -
GMP synthase | ATP + L-Glutamine + H2O + Xanthosine 5'-phosphate => AMP + L-Glutamate + GMP + 2 H+ + Diphosphate | cytosol | 6.3.5.2 | guaA | -
Orotidine-5'-phosphate decarboxylase | H+ + Orotidine 5'-phosphate => CO2 + UMP | cytosol | 4.1.1.23 | pyrF | -
Phosphoribosylaminoimidazolesuccinocarboxamide synthase | 5-amino-1-(5-phospho-D-ribosyl)imidazole-4-carboxylate + L-Aspartate + ATP => (S)-2-[5-Amino-1-(5-phospho-D-ribosyl)imidazole-4-carboxamido]succinate + ADP + H+ + Phosphate | cytosol | 6.3.2.6 | CKV82_RS05400 | -

Subsystem: Purine and Pyrimidine Biosynthesis